# beta-Alanine metabolism - Pelodictyon phaeoclathratiforme
KEGG pathway pph00410
Organism: Pelodictyon phaeoclathratiforme (Prokaryotes > Bacteria > Chlorobiota > Pelodictyon)
The steps and any description are KEGG's general ones. This genome's genes are matched to them by orthology.
Class: Metabolism > Metabolism of other amino acids

Reactions
  beta-Alanine => Pantothenate. ATP + (R)-Pantoate + beta-Alanine <=> AMP + Diphosphate + Pantothenate (R02473, EC 6.3.2.1). Catalysed by pantoate--beta-alanine ligase: Ppha_0667.
  L-Aspartate => beta-Alanine. L-Aspartate <=> beta-Alanine + CO2 (R00489, EC 4.1.1.11). Catalysed by aspartate 1-decarboxylase: Ppha_0408.
  3-Aminopropanal => beta-Alanine. 3-Aminopropanal + NAD+ + H2O <=> beta-Alanine + NADH + H+ (R00904, EC 1.2.1.3). Catalysed by aldehyde dehydrogenase (NAD+): Ppha_2489.
  4-Aminobutyraldehyde => 4-Aminobutanoate. 4-Aminobutyraldehyde + NAD+ + H2O <=> 4-Aminobutanoate + NADH + H+ (R02549, EC 1.2.1.3). Catalysed by aldehyde dehydrogenase (NAD+): Ppha_2489.
